pyruvate decarboxylation to acetyl CoA

Organism: Capsella grandiflora
Source: CgrandifloraCyc enzyme list, placed on PMN pathways by enzyme name (computationally predicted pathway/genome database)

Steps:
1. coenzyme A + a [pyruvate dehydrogenase E2 protein] N6-S-acetyldihydrolipoyl-L-lysine => acetyl-CoA + a [pyruvate dehydrogenase E2 protein] N6-dihydrolipoyl-L-lysine (EC 2.3.1.12; RXN0-1133)
   enzyme: lipoate acetyltransferase, encoded by Cagra.1889s0010, Cagra.0736s0031, Cagra.13886s0002, Cagra.6254s0024, Cagra.1262s0038, Cagra.0167s0010
   follows step 3
2. a [pyruvate dehydrogenase E2 protein] N6-dihydrolipoyl-L-lysine + NAD+ => a [pyruvate dehydrogenase E2 protein] N6-lipoyl-L-lysine + NADH + H+ (EC 1.8.1.4; RXN0-1132)
   enzyme: dihydrolipoamide dehydrogenase, encoded by Cagra.10348s0003, Cagra.4396s0002, Cagra.4396s0030, Cagra.0053s0008
3. pyruvate + a [pyruvate dehydrogenase E2 protein] N6-lipoyl-L-lysine + H+ => a [pyruvate dehydrogenase E2 protein] N6-S-acetyldihydrolipoyl-L-lysine + CO2 (EC 1.2.4.1; RXN0-1134)
   enzyme: pyruvate:[dihydrolipoyllysine-residue acetyltransferase]-lipoyllysine 2-oxidoreductase, encoded by Cagra.1968s0054, Cagra.5017s0013, Cagra.7393s0013, Cagra.10840s0012, Cagra.0605s0005, Cagra.5647s0003, Cagra.3346s0010

Genes (17): Cagra.1889s0010, Cagra.0736s0031, Cagra.13886s0002, Cagra.6254s0024, Cagra.1262s0038, Cagra.0167s0010, Cagra.10348s0003, Cagra.4396s0002, Cagra.4396s0030, Cagra.0053s0008, Cagra.1968s0054, Cagra.5017s0013, Cagra.7393s0013, Cagra.10840s0012, Cagra.0605s0005, Cagra.5647s0003, Cagra.3346s0010

Identifier: PYRUVDEHYD-PWY
Synonyms: pyruvate dehydrogenase complex; acetyl-CoA biosynthesis I (pyruvate dehydrogenase complex); pyruvic acid decarboxylation to acetyl CoA; pyruvate dehydrogenase system
Pathway class: Acetyl-CoA Biosynthesis; Carboxylic Acid Degradation
Part of: superpathway of acetyl-CoA biosynthesis; superpathway of cytosolic glycolysis (plants), pyruvate dehydrogenase and TCA cycle
Linked pathways: pyruvate -> Glycolysis; acetyl-CoA -> TCA cycle
Evidence in the reference record: experimental

Summary (from the reference record of this pathway):
General Information: 2-Oxo acid dehydrogenase complexes convert 2-oxo acids to the corresponding acyl-CoA derivatives in an irreversible reaction. Five members of this family are known at present, including the pyruvate dehydrogenase complex, the 2-oxoglutarate dehydrogenase complex, the branched-chain α-keto acid dehydrogenase complex, the glycine dehydrogenase complex, and the acetoin dehydrogenase complex. The 2-oxo acid dehydrogenase complexes share a common structure. They consist of three main components, namely a 2-oxo acid dehydrogenase (E1), a dihydrolipoamide acyltransferase (E2), and dihydrolipoamide dehydrogenase (E3). Plants have two forms of pyruvate dehydrogenase complex, one in the plastid and the other in the mitochondrion. The two complexes have distinct physiological roles. The plastid pyruvate dehydrogenase complex provides the main acetyl-CoA source for de novo fatty acid biosynthesis (fatty acid biosynthesis initiation I). The mitochondrial complex provides acetyl-CoA for the TCA cycle II (plants and fungi) cycle and NADH for oxidative phosphorylation. Both complexes are feedback inhibited by acetyl-CoA and NADH. However the two complexes differ in other aspects of enzyme characteristics. The mitochondrial complex but not the plastid one is regulated by phosphorylation. The plastid complex requires higher Mg2+ concentration and more alkaline pH for maximal enzyme activity [PMID 12631264].
